Pathway: Aminobenzoate degradation - Paenibacillus glucanolyticus
KEGG pathway pglu00627
Organism: Paenibacillus glucanolyticus (Prokaryotes > Bacteria > Bacilli > Paenibacillus)
Genes are placed on KEGG's reference pathway by orthology. The organism may not use every step.
Only part of this genome's gene assignments is listed here.
Class: Metabolism > Xenobiotics biodegradation and metabolism

Reactions
Benzamide => Benzoate. Benzamide + H2O <=> Benzoate + Ammonia (R05590, EC 3.5.1.4). Catalysed by amidase: A3958_07975.
